Organism: Corynebacterium choanae. Proteins placed by automatic annotation (unreviewed entries).

Sub-pathway: (S)-lactate from pyruvate
Step 1 of 1: L-lactate dehydrogenase (EC 1.1.1.27). Genes: ldhA (CCHOA_00445, A0A3G6J6H1)
  (S)-lactate + NAD(+) = pyruvate + NADH + H(+) [RHEA:23444]

Pathway: pyruvate fermentation to lactate (fermentation) in Corynebacterium choanae.
